Organism: Thermothelomyces thermophilus ATCC 42464. Proteins placed by automatic annotation (unreviewed entries).

Member: glycine hydroxymethyltransferase (EC 2.1.2.1). Genes: MYCTH_2307642 (G2QGI2), MYCTH_2067613 (G2QK65)
  (6R)-5,10-methylene-5,6,7,8-tetrahydrofolate + glycine + H2O = (6S)-5,6,7,8-tetrahydrofolate + L-serine [RHEA:15481]
Member: formate--tetrahydrofolate ligase (EC 6.3.4.3). Genes: MYCTH_2307368 (G2QFM5)
  (6S)-5,6,7,8-tetrahydrofolate + formate + ATP = (6R)-10-formyltetrahydrofolate + ADP + phosphate [RHEA:20221]
Other members. Genes: MYCTH_2314160 (G2Q3E8), MYCTH_2300974 (G2Q8K5)

Pathway: tetrahydrofolate interconversion (one-carbon metabolism) in Thermothelomyces thermophilus ATCC 42464.
